# Peptidoglycan biosynthesis - Ruminococcus champanellensis
KEGG pathway rch00550
Organism: Ruminococcus champanellensis (Prokaryotes > Bacteria > Clostridia > Ruminococcus)
Derived from the reference map by orthology, which does not show that the pathway is active here.
Only part of this genome's gene assignments is listed here.
Class: Metabolism > Glycan biosynthesis and metabolism

[Reactions]
UDP-N-acetyl-alpha-D-glucosamine => UDP-N-acetyl-3-(1-carboxyvinyl)-D-glucosamine. Phosphoenolpyruvate + UDP-N-acetyl-alpha-D-glucosamine <=> UDP-N-acetyl-3-(1-carboxyvinyl)-D-glucosamine + Orthophosphate (R00660, EC 2.5.1.7). Catalysed by UDP-N-acetylglucosamine 1-carboxyvinyltransferase: RUM_15070.
UDP-N-acetyl-3-(1-carboxyvinyl)-D-glucosamine => UDP-N-acetylmuramate. UDP-N-acetylmuramate + NAD+ <=> UDP-N-acetyl-3-(1-carboxyvinyl)-D-glucosamine + NADH + H+ (R03191, EC 1.3.1.98). Catalysed by UDP-N-acetylmuramate dehydrogenase: RUM_16650.
UDP-N-acetylmuramate => UDP-N-acetylmuramoyl-L-alanine. ATP + UDP-N-acetylmuramate + L-Alanine <=> ADP + Orthophosphate + UDP-N-acetylmuramoyl-L-alanine (R03193, EC 6.3.2.8). Catalysed by UDP-N-acetylmuramate--alanine ligase: RUM_09910.
UDP-N-acetylmuramoyl-L-alanine => UDP-N-acetylmuramoyl-L-alanyl-D-glutamate. ATP + UDP-N-acetylmuramoyl-L-alanine + D-Glutamate <=> ADP + Orthophosphate + UDP-N-acetylmuramoyl-L-alanyl-D-glutamate (R02783, EC 6.3.2.9). Catalysed by UDP-N-acetylmuramoylalanine--D-glutamate ligase: RUM_15840.
UDP-N-acetylmuramoyl-L-alanyl-gamma-D-glutamyl-L-lysine + D-Alanyl-D-alanine => UDPMurNAc(oyl-L-Ala-D-gamma-Glu-L-Lys-D-Ala-D-Ala). ATP + UDP-N-acetylmuramoyl-L-alanyl-gamma-D-glutamyl-L-lysine + D-Alanyl-D-alanine <=> ADP + Orthophosphate + UDPMurNAc(oyl-L-Ala-D-gamma-Glu-L-Lys-D-Ala-D-Ala) (R04573, EC 6.3.2.10). Catalysed by UDP-N-acetylmuramoyl-tripeptide--D-alanyl-D-alanine ligase: RUM_15030.
UDPMurNAc(oyl-L-Ala-D-gamma-Glu-L-Lys-D-Ala-D-Ala) + di-trans,poly-cis-Undecaprenyl phosphate => MurAc(oyl-L-Ala-D-gamma-Glu-L-Lys-D-Ala-D-Ala)-diphospho-undecaprenol. UDPMurNAc(oyl-L-Ala-D-gamma-Glu-L-Lys-D-Ala-D-Ala) + di-trans,poly-cis-Undecaprenyl phosphate <=> UMP + MurAc(oyl-L-Ala-D-gamma-Glu-L-Lys-D-Ala-D-Ala)-diphospho-undecaprenol (R05629, EC 2.7.8.13). Catalysed by phospho-N-acetylmuramoyl-pentapeptide-transferase: RUM_15040.
MurAc(oyl-L-Ala-D-gamma-Glu-L-Lys-D-Ala-D-Ala)-diphospho-undecaprenol => Undecaprenyl-diphospho-N-acetylmuramoyl-(N-acetylglucosamine)-L-alanyl-gamma-D-glutamyl-L-lysyl-D-alanyl-D-alanine. MurAc(oyl-L-Ala-D-gamma-Glu-L-Lys-D-Ala-D-Ala)-diphospho-undecaprenol + UDP-N-acetyl-alpha-D-glucosamine <=> Undecaprenyl-diphospho-N-acetylmuramoyl-(N-acetylglucosamine)-L-alanyl-gamma-D-glutamyl-L-lysyl-D-alanyl-D-alanine + UDP (R05662, EC 2.4.1.227). Catalysed by UDP-N-acetylglucosamine--N-acetylmuramyl-(pentapeptide) pyrophosphoryl-undecaprenol N-acetylglucosamine transferase: RUM_15060.
UDP-N-acetylmuramoyl-L-alanyl-gamma-D-glutamyl-meso-2,6-diaminopimelate + D-Alanyl-D-alanine => UDP-N-acetylmuramoyl-L-alanyl-D-glutamyl-6-carboxy-L-lysyl-D-alanyl-D-alanine. ATP + UDP-N-acetylmuramoyl-L-alanyl-gamma-D-glutamyl-meso-2,6-diaminopimelate + D-Alanyl-D-alanine <=> ADP + Orthophosphate + UDP-N-acetylmuramoyl-L-alanyl-D-glutamyl-6-carboxy-L-lysyl-D-alanyl-D-alanine (R04617, EC 6.3.2.10). Catalysed by UDP-N-acetylmuramoyl-tripeptide--D-alanyl-D-alanine ligase: RUM_15030.
UDP-N-acetylmuramoyl-L-alanyl-D-glutamyl-6-carboxy-L-lysyl-D-alanyl-D-alanine + di-trans,poly-cis-Undecaprenyl phosphate => Undecaprenyl-diphospho-N-acetylmuramoyl-L-alanyl-D-glutamyl-meso-2,6-diaminopimeloyl-D-alanyl-D-alanine. UDP-N-acetylmuramoyl-L-alanyl-D-glutamyl-6-carboxy-L-lysyl-D-alanyl-D-alanine + di-trans,poly-cis-Undecaprenyl phosphate <=> UMP + Undecaprenyl-diphospho-N-acetylmuramoyl-L-alanyl-D-glutamyl-meso-2,6-diaminopimeloyl-D-alanyl-D-alanine (R05630, EC 2.7.8.13). Catalysed by phospho-N-acetylmuramoyl-pentapeptide-transferase: RUM_15040.
Undecaprenyl-diphospho-N-acetylmuramoyl-L-alanyl-D-glutamyl-meso-2,6-diaminopimeloyl-D-alanyl-D-alanine => Undecaprenyl-diphospho-N-acetylmuramoyl-(N-acetylglucosamine)-L-alanyl-D-glutamyl-meso-2,6-diaminopimeloyl-D-alanyl-D-alanine. Undecaprenyl-diphospho-N-acetylmuramoyl-L-alanyl-D-glutamyl-meso-2,6-diaminopimeloyl-D-alanyl-D-alanine + UDP-N-acetyl-alpha-D-glucosamine <=> Undecaprenyl-diphospho-N-acetylmuramoyl-(N-acetylglucosamine)-L-alanyl-D-glutamyl-meso-2,6-diaminopimeloyl-D-alanyl-D-alanine + UDP (R05032, EC 2.4.1.227). Catalysed by UDP-N-acetylglucosamine--N-acetylmuramyl-(pentapeptide) pyrophosphoryl-undecaprenol N-acetylglucosamine transferase: RUM_15060.
UDP-N-acetyl-3-(1-carboxyvinyl)-D-glucosamine => UDP-N-acetylmuramate. UDP-N-acetylmuramate + NADP+ <=> UDP-N-acetyl-3-(1-carboxyvinyl)-D-glucosamine + NADPH + H+ (R03192, EC 1.3.1.98). Catalysed by UDP-N-acetylmuramate dehydrogenase: RUM_16650.
trans,trans-Farnesyl diphosphate => di-trans,poly-cis-Undecaprenyl diphosphate. trans,trans-Farnesyl diphosphate + 8 Isopentenyl diphosphate <=> di-trans,poly-cis-Undecaprenyl diphosphate + 8 Diphosphate (R06447, EC 2.5.1.31). Catalysed by undecaprenyl diphosphate synthase: RUM_19610.
di-trans,poly-cis-Undecaprenyl diphosphate => di-trans,poly-cis-Undecaprenyl phosphate. di-trans,poly-cis-Undecaprenyl diphosphate + H2O <=> di-trans,poly-cis-Undecaprenyl phosphate + Orthophosphate (R05627, EC 3.6.1.27). Catalysed by undecaprenyl-diphosphatase: RUM_22190; undecaprenyl-diphosphatase: RUM_16780.

[Other genes on the map]
RUM_15050: peptidoglycan glycosyltransferase [K03588; EC 2.4.99.28]
RUM_04860: penicillin-binding protein 1A [K05366; EC 2.4.99.28, 3.4.16.4]
RUM_12080: peptidoglycan glycosyltransferase [K05837; EC 2.4.99.28]
RUM_04810: D-alanyl-D-alanine carboxypeptidase [K07258; EC 3.4.16.4]
RUM_18370: D-alanyl-D-alanine carboxypeptidase [K07260; EC 3.4.17.14]
RUM_19820: D-alanyl-D-alanine carboxypeptidase [K07260; EC 3.4.17.14]
